# RNA biosynthesis > RNA polymerase II-dependent transcription > pre-initiation complex > TFIIh basal transcription factor complex > TFB3-type subunit

Organism: Arabidopsis thaliana
Source: MapMan bin assignment (Mercator4 X4, Ensembl Plants 39)

Genes assigned to this bin (1):
- AT4G30820 (cyclin-dependent kinase-activating kinase assembly factor-related / CDK-activating kinase assembly factor-like protein)

Identifier: 15.3.2.6.6
Parent bin: RNA biosynthesis > RNA polymerase II-dependent transcription > pre-initiation complex > TFIIh basal transcription factor complex
